CTP biosynthesis via de novo pathway in Maribrevibacterium harenarium

Class: Pyrimidine metabolism. Proteins placed by automatic annotation (unreviewed entries).

Sub-pathway: UDP from UMP (UMPK route)
Step 1 of 1: UMP kinase (EC 2.7.4.22). Genes: pyrH (FJM67_07385, A0A501WU52)
  UMP + ATP = UDP + ADP [RHEA:24400]

Sub-pathway: CTP from UDP
Step 2 of 2: CTP synthase (glutamine hydrolyzing) (EC 6.3.4.2). Genes: pyrG (FJM67_07295, A0A501WVP9)
  UTP + L-glutamine + ATP + H2O = CTP + L-glutamate + ADP + phosphate + 2 H(+) [RHEA:26426]
  UTP + NH4(+) + ATP = CTP + ADP + phosphate + 2 H(+) [RHEA:16597]
  L-glutamine + H2O = L-glutamate + NH4(+) [RHEA:15889]
